# Svip
Organism: Mus musculus (translated from human by orthology)
Evidence: text mining, prediction, high-throughput screens or automatic expansion of pathway diagrams; not curated as such by hand
Identifier: Q3UZP4
Protein name: Small VCP/p97-interacting protein

Text-mined or predicted regulation:
1. Transcription factors without a cited paper, each regulates transcription of Svip: Ctcf [ENCODE-proximal, PAZAR, DoRothEA confidence D]; Elf5 [ReMap, DoRothEA confidence D]; Ets1, Foxa1, Gata2, Hnf4a, Prdm14, Runx1, Tal1, Tfap2c [PAZAR, DoRothEA confidence D]; Stat1 [JASPAR, PAZAR, DoRothEA confidence C]